Organism: Agrobacterium bohemicum. Proteins placed by automatic annotation (unreviewed entries).

Sub-pathway: D-alanine from L-alanine
Step 1 of 1: alanine racemase (EC 5.1.1.1). Genes: ATO67_08345 (A0A135P1S5), ATO67_02885 (A0A135P4P2)
  L-alanine = D-alanine [RHEA:20249]

Pathway: D-alanine biosynthesis (amino-acid biosynthesis) in Agrobacterium bohemicum.
